SRSF12: predicted functional interactions
Reactome functional interaction network. Organism: Homo sapiens.

SRSF12 has a predicted functional interaction (classifier score) with SRSF1 (0.92), SRSF11 (0.92).